NAD(+) biosynthesis in Aequorivita sublithincola DSM 14238

Class: Cofactor biosynthesis. Proteins placed by automatic annotation (unreviewed entries).

Sub-pathway: nicotinate D-ribonucleotide from nicotinate
Step 1 of 1: nicotinate phosphoribosyltransferase (EC 6.3.4.21). Genes: Aeqsu_2960 (I3YZI3)
  5-phospho-alpha-D-ribose 1-diphosphate + nicotinate + ATP + H2O = nicotinate beta-D-ribonucleotide + ADP + phosphate + diphosphate [RHEA:36163]

Sub-pathway: quinolinate from L-kynurenine
Step 1 of 3: kynurenine 3-monooxygenase (EC 1.14.13.9). Genes: kmo (Aeqsu_0471, I3YSL5)
  L-kynurenine + NADPH + O2 + H(+) = 3-hydroxy-L-kynurenine + NADP(+) + H2O [RHEA:20545]
Step 2 of 3: kynureninase (EC 3.7.1.3). Genes: kynU (Aeqsu_0470, I3YSL4)
  3-hydroxy-L-kynurenine + H2O = 3-hydroxyanthranilate + L-alanine + H(+) [RHEA:25143]
  L-kynurenine + H2O = anthranilate + L-alanine + H(+) [RHEA:16813]
Step 3 of 3: 3-hydroxyanthranilate 3,4-dioxygenase (EC 1.13.11.6). Genes: nbaC (Aeqsu_1099, I3YUC9)
  3-hydroxyanthranilate + O2 = (2Z,4Z)-2-amino-3-carboxymuconate 6-semialdehyde [RHEA:17953]

Sub-pathway: nicotinate D-ribonucleotide from quinolinate
Step 1 of 1: nicotinate-nucleotide diphosphorylase (carboxylating) (EC 2.4.2.19). Genes: Aeqsu_2392 (I3YXY4)
  nicotinate beta-D-ribonucleotide + CO2 + diphosphate = quinolinate + 5-phospho-alpha-D-ribose 1-diphosphate + 2 H(+) [RHEA:12733]

Sub-pathway: deamido-NAD(+) from nicotinate D-ribonucleotide
Step 1 of 1: nicotinate-nucleotide adenylyltransferase (EC 2.7.7.18). Genes: nadD (Aeqsu_1564, I3YVN1)
  nicotinate beta-D-ribonucleotide + ATP + H(+) = deamido-NAD(+) + diphosphate [RHEA:22860]

Sub-pathway: NAD(+) from deamido-NAD(+) (ammonia route)
Step 1 of 1: NAD(+) synthase (EC 6.3.1.5). Genes: Aeqsu_1866 (I3YWH4)
  deamido-NAD(+) + NH4(+) + ATP = AMP + diphosphate + NAD(+) + H(+) [RHEA:21188]
